sm08_JCVI-syn3A (BeeAnka/EFMlrs): tRNA charging
Organism: synthetic bacterium JCVI-Syn3A
19 reactions and 20 genes.
The model file names no subsystems; reactions are grouped by the subsystem or pathway that their identifiers have in BiGG, VMH, KEGG or MetaCyc, so a group may be only a fragment of its pathway.

- ATP + L-Methionine + TRNA(Met) → AMP + L-methionyl-tRNA(Met) + Diphosphate in the cytosol. Methionyl-tRNA synthetase (EC 6.1.1.10), encoded by MMSYN1_0012.
- 10-formyltetrahydrofolate tri-L-glutamate + L-methionyl-tRNA(Met) → N-formylmethionyl-tRNA(Met) + H+ + tetrahydrofolate tri-L-glutamate in the cytosol. Methionyl-tRNA formyltransferase (EC 2.1.2.9), encoded by MMSYN1_0390.
- ATP + L-Isoleucine + TRNA(Ile) → AMP + L-Isoleucyl-tRNA(Ile) + Diphosphate in the cytosol. Isoleucyl-tRNA synthetase (EC 6.1.1.5), encoded by MMSYN1_0519.
- ATP + TRNA(Val) + L-Valine → AMP + Diphosphate + L-Valyl-tRNA(Val) in the cytosol. Valyl-tRNA synthetase (EC 6.1.1.9), encoded by MMSYN1_0260.
- ATP + L-Leucine + TRNA(Leu) → AMP + L-Leucyl-tRNA(Leu) + Diphosphate in the cytosol. Leucyl-tRNA synthetase (EC 6.1.1.4), encoded by MMSYN1_0634.
- ATP + L-Cysteine + TRNA(Cys) → AMP + L-Cysteinyl-tRNA(Cys) + Diphosphate in the cytosol. Cysteinyl-tRNA synthetase (EC 6.1.1.15, 6.1.1.16), encoded by MMSYN1_0837.
- L-Arginine + ATP + TRNA(Arg) → AMP + L-Arginyl-tRNA(Arg) + Diphosphate in the cytosol. Arginyl-tRNA synthetase (EC 6.1.1.19), encoded by MMSYN1_0535.
- ATP + TRNA(Tyr) + L-Tyrosine → AMP + Diphosphate + L-Tyrosyl-tRNA(Tyr) in the cytosol. Tyrosyl-tRNA synthetase (EC 6.1.1.1), encoded by MMSYN1_0613.
- ATP + TRNA(Trp) + L-Tryptophan → AMP + Diphosphate + L-Tryptophanyl-tRNA(Trp) in the cytosol. Tryptophanyl-tRNA synthetase (EC 6.1.1.2), encoded by MMSYN1_0308.
- ATP + L-Serine + TRNA(Ser) → AMP + Diphosphate + L-Seryl-tRNA(Ser) in the cytosol. Seryl-tRNA synthetase (EC 6.1.1.11), encoded by MMSYN1_0061.
- ATP + L-Threonine + TRNA(Thr) → AMP + Diphosphate + L-Threonyl-tRNA(Thr) in the cytosol. Threonyl-tRNA synthetase (EC 6.1.1.3), encoded by MMSYN1_0222.
- ATP + L-Proline + TRNA(Pro) → AMP + Diphosphate + L-Prolyl-tRNA(Pro) in the cytosol. Prolyl-tRNA synthetase (EC 6.1.1.15), encoded by MMSYN1_0282.
- L-Aspartate + ATP + TRNA(Asp) → AMP + L-Aspartyl-tRNA(Asp) + Diphosphate in the cytosol. Aspartyl-tRNA synthetase (EC 6.1.1.12, 6.1.1.23), encoded by MMSYN1_0287.
- L-Asparagine + ATP + TRNA(Asn) → AMP + L-Asparaginyl-tRNA(Asn) + Diphosphate in the cytosol. Asparaginyl-tRNA synthetase (EC 6.1.1.22), encoded by MMSYN1_0076.
- ATP + L-Lysine + TRNA(Lys) → AMP + L-lysyl-tRNA(Lys) + Diphosphate in the cytosol. Lysyl-tRNA synthetase (EC 6.1.1.6), encoded by MMSYN1_0064.
- ATP + L-Histidine + TRNA(His) → AMP + L-Histidyl-tRNA(His) + Diphosphate in the cytosol. Histidyl-tRNA synthetase (EC 6.1.1.21), encoded by MMSYN1_0288.
- ATP + L-Phenylalanine + TRNA(Phe) → AMP + L-Phenylalanyl-tRNA(Phe) + Diphosphate in the cytosol. Phenylalanyl-tRNA synthetase (EC 6.1.1.20), encoded by MMSYN1_0528 and MMSYN1_0529.
- L-Alanine + ATP + TRNA(Ala) → L-Alanyl-tRNA(Ala) + AMP + Diphosphate in the cytosol. Alanyl-tRNA synthetase (EC 6.1.1.7), encoded by MMSYN1_0163.
- ATP + Glycine + TRNA(Gly) → AMP + Glycyl-tRNA(Gly) + Diphosphate in the cytosol. Glycyl-tRNA synthetase (EC 6.1.1.14), encoded by MMSYN1_0405.